Purine metabolism - Phaeobacter porticola
KEGG pathway php00230
Organism: Phaeobacter porticola (Prokaryotes > Bacteria > Alphaproteobacteria > Phaeobacter)
Projected from a reference pathway through KEGG orthologs, so not all of it need apply to this organism.
Class: Metabolism > Nucleotide metabolism

De novo purine biosynthesis, PRPP + glutamine => IMP (module M00048, complete in this genome):
(1) 5-Phospho-alpha-D-ribose 1-diphosphate + L-Glutamine => 5-Phosphoribosylamine. 5-Phosphoribosylamine + Diphosphate + L-Glutamate <=> L-Glutamine + 5-Phospho-alpha-D-ribose 1-diphosphate + H2O (R01072, EC 2.4.2.14). Catalysed by amidophosphoribosyltransferase: PhaeoP97_01053.
(2) 5-Phosphoribosylamine => 5'-Phosphoribosylglycinamide. ATP + 5-Phosphoribosylamine + Glycine <=> ADP + Orthophosphate + 5'-Phosphoribosylglycinamide (R04144, EC 6.3.4.13). Catalysed by phosphoribosylamine---glycine ligase: purD (PhaeoP97_02234).
(3) 5'-Phosphoribosylglycinamide => 5'-Phosphoribosyl-N-formylglycinamide. 10-Formyltetrahydrofolate + 5'-Phosphoribosylglycinamide <=> Tetrahydrofolate + 5'-Phosphoribosyl-N-formylglycinamide (R04325, EC 2.1.2.2). Catalysed by phosphoribosylglycinamide formyltransferase 1: purN (PhaeoP97_01325).
(4) 5'-Phosphoribosyl-N-formylglycinamide => 2-(Formamido)-N1-(5'-phosphoribosyl)acetamidine. ATP + 5'-Phosphoribosyl-N-formylglycinamide + L-Glutamine + H2O <=> ADP + Orthophosphate + 2-(Formamido)-N1-(5'-phosphoribosyl)acetamidine + L-Glutamate (R04463, EC 6.3.5.3). Catalysed by phosphoribosylformylglycinamidine synthase subunit PurS: purS (PhaeoP97_01339); phosphoribosylformylglycinamidine synthase subunit PurQ / glutaminase: purQ (PhaeoP97_01340); phosphoribosylformylglycinamidine synthase subunit PurL: purL (PhaeoP97_01719).
(5) 2-(Formamido)-N1-(5'-phosphoribosyl)acetamidine => Aminoimidazole ribotide. ATP + 2-(Formamido)-N1-(5'-phosphoribosyl)acetamidine <=> ADP + Orthophosphate + Aminoimidazole ribotide (R04208, EC 6.3.3.1). Catalysed by phosphoribosylformylglycinamidine cyclo-ligase: purM (PhaeoP97_01324).
(6) Aminoimidazole ribotide => 5-Carboxyamino-1-(5-phospho-D-ribosyl)imidazole. ATP + Aminoimidazole ribotide + HCO3- <=> ADP + Orthophosphate + 5-Carboxyamino-1-(5-phospho-D-ribosyl)imidazole (R07404, EC 6.3.4.18). Catalysed by 5-(carboxyamino)imidazole ribonucleotide synthase: purK (PhaeoP97_02358).
(7) 5-Carboxyamino-1-(5-phospho-D-ribosyl)imidazole <=> 1-(5-Phospho-D-ribosyl)-5-amino-4-imidazolecarboxylate (R07405, EC 5.4.99.18). Catalysed by 5-(carboxyamino)imidazole ribonucleotide mutase: purE (PhaeoP97_02357).
(8) 1-(5-Phospho-D-ribosyl)-5-amino-4-imidazolecarboxylate <=> 1-(5'-Phosphoribosyl)-5-amino-4-(N-succinocarboxamide)-imidazole. ATP + 1-(5-Phospho-D-ribosyl)-5-amino-4-imidazolecarboxylate + L-Aspartate <=> ADP + Orthophosphate + 1-(5'-Phosphoribosyl)-5-amino-4-(N-succinocarboxamide)-imidazole (R04591, EC 6.3.2.6). Catalysed by phosphoribosylaminoimidazole-succinocarboxamide synthase: purC (PhaeoP97_01338).
(9) 1-(5'-Phosphoribosyl)-5-amino-4-(N-succinocarboxamide)-imidazole <=> 1-(5'-Phosphoribosyl)-5-amino-4-imidazolecarboxamide. 1-(5'-Phosphoribosyl)-5-amino-4-(N-succinocarboxamide)-imidazole <=> Fumarate + 1-(5'-Phosphoribosyl)-5-amino-4-imidazolecarboxamide (R04559, EC 4.3.2.2). Catalysed by adenylosuccinate lyase: purB (PhaeoP97_01915).
(10) 1-(5'-Phosphoribosyl)-5-amino-4-imidazolecarboxamide => 1-(5'-Phosphoribosyl)-5-formamido-4-imidazolecarboxamide. 10-Formyltetrahydrofolate + 1-(5'-Phosphoribosyl)-5-amino-4-imidazolecarboxamide <=> Tetrahydrofolate + 1-(5'-Phosphoribosyl)-5-formamido-4-imidazolecarboxamide (R04560, EC 2.1.2.3). Catalysed by phosphoribosylaminoimidazolecarboxamide formyltransferase / IMP cyclohydrolase: purH (PhaeoP97_03193).
(11) 1-(5'-Phosphoribosyl)-5-formamido-4-imidazolecarboxamide <=> IMP. IMP + H2O <=> 1-(5'-Phosphoribosyl)-5-formamido-4-imidazolecarboxamide (R01127, EC 3.5.4.10). Catalysed by phosphoribosylaminoimidazolecarboxamide formyltransferase / IMP cyclohydrolase: purH.

Adenine ribonucleotide degradation, AMP => Urate (module M00958, complete in this genome):
(1) AMP => IMP. Reaction R00181. No gene is listed for this step.
(2) IMP => Inosine. IMP + H2O <=> Inosine + Orthophosphate (R01126, EC 3.1.3.5). Catalysed by 5'/3'-nucleotidase: surE (PhaeoP97_01049); 5'-nucleotidase / UDP-sugar diphosphatase: PhaeoP97_01213.
(3) From the substrate of step 1: AMP => Adenosine. AMP + H2O <=> Adenosine + Orthophosphate (R00183, EC 3.1.3.5). Catalysed by 5'/3'-nucleotidase: surE; 5'-nucleotidase / UDP-sugar diphosphatase: PhaeoP97_01213.
(4) Adenosine => Inosine. Adenosine + H2O <=> Inosine + Ammonia (R01560, EC 3.5.4.4). Catalysed by purine-nucleoside/S-methyl-5'-thioadenosine phosphorylase / adenosine deaminase: PhaeoP97_02346.
(5) Inosine <=> Hypoxanthine. Inosine + Orthophosphate <=> Hypoxanthine + alpha-D-Ribose 1-phosphate (R01863, EC 2.4.2.1). Catalysed by purine-nucleoside phosphorylase: deoD (PhaeoP97_02973); purine-nucleoside/S-methyl-5'-thioadenosine phosphorylase / adenosine deaminase: PhaeoP97_02346.
(6) Hypoxanthine => Xanthine. Hypoxanthine + NAD+ + H2O <=> Xanthine + NADH + H+ (R01768, EC 1.17.1.4). Catalysed by xanthine dehydrogenase small subunit: xdhA (PhaeoP97_00693); xanthine dehydrogenase large subunit: xdhB (PhaeoP97_00692).
(7) Xanthine => Urate. Xanthine + NAD+ + H2O <=> Urate + NADH + H+ (R02103, EC 1.17.1.4). Catalysed by xanthine dehydrogenase small subunit: xdhA; xanthine dehydrogenase large subunit: xdhB.

Guanine ribonucleotide biosynthesis, IMP => GDP,GTP (module M00050, complete in this genome):
(1) IMP => Xanthosine 5'-phosphate. IMP + NAD+ + H2O <=> Xanthosine 5'-phosphate + NADH + H+ (R01130, EC 1.1.1.205). Catalysed by IMP dehydrogenase: guaB (PhaeoP97_01522).
(2) Xanthosine 5'-phosphate => GMP. ATP + Xanthosine 5'-phosphate + Ammonia <=> AMP + Diphosphate + GMP (R01230, EC 6.3.5.2). Catalysed by GMP synthase (glutamine-hydrolysing): guaA (PhaeoP97_01460). Alternatively: ATP + Xanthosine 5'-phosphate + L-Glutamine + H2O <=> AMP + Diphosphate + GMP + L-Glutamate (R01231, EC 6.3.5.2). Catalysed by GMP synthase (glutamine-hydrolysing): guaA.
(3) GMP <=> GDP. ATP + GMP <=> ADP + GDP (R00332, EC 2.7.4.8). Catalysed by guanylate kinase: gmk (PhaeoP97_01594).
(4) GDP <=> GTP. ATP + GDP <=> ADP + GTP (R00330, EC 2.7.4.6). Catalysed by nucleoside-diphosphate kinase: ndk (PhaeoP97_01974).

Adenine ribonucleotide biosynthesis, IMP => ADP,ATP (module M00049, complete in this genome):
(1) IMP => N6-(1,2-Dicarboxyethyl)-AMP. GTP + IMP + L-Aspartate <=> GDP + Orthophosphate + N6-(1,2-Dicarboxyethyl)-AMP (R01135, EC 6.3.4.4). Catalysed by adenylosuccinate synthase: purA (PhaeoP97_02253).
(2) N6-(1,2-Dicarboxyethyl)-AMP => AMP. N6-(1,2-Dicarboxyethyl)-AMP <=> Fumarate + AMP (R01083, EC 4.3.2.2). Catalysed by adenylosuccinate lyase: purB.
(3) AMP <=> ADP. ATP + AMP <=> 2 ADP (R00127, EC 2.7.4.3). Catalysed by adenylate kinase: adk1 (PhaeoP97_00413), adk2 (PhaeoP97_01291).
(4) ADP <=> ATP. ATP + NDP <=> ADP + Nucleoside triphosphate (R00331, EC 2.7.4.6). Catalysed by nucleoside-diphosphate kinase: ndk.

Guanine ribonucleotide degradation, GMP => Urate (module M00959, complete in this genome):
(1) GMP => Guanosine. GMP + H2O <=> Guanosine + Orthophosphate (R01227, EC 3.1.3.5). Catalysed by 5'/3'-nucleotidase: surE; 5'-nucleotidase / UDP-sugar diphosphatase: PhaeoP97_01213.
(2) Guanosine <=> Guanine. Guanosine + Orthophosphate <=> Guanine + alpha-D-Ribose 1-phosphate (R02147, EC 2.4.2.1). Catalysed by purine-nucleoside phosphorylase: deoD; purine-nucleoside/S-methyl-5'-thioadenosine phosphorylase / adenosine deaminase: PhaeoP97_02346.
(3) Guanine => Xanthine. Guanine + H2O <=> Xanthine + Ammonia (R01676, EC 3.5.4.3). Catalysed by guanine deaminase: guaD (PhaeoP97_02151).
(4) Xanthine => Urate. Reaction R02103 (xdhA, xdhB), as in step 7 of module M00958.

Deoxyribonucleotide biosynthesis, ADP/GDP/CDP/UDP => dATP/dGTP/dCTP/dUTP (module M00053, partly present):
(1) ADP => dADP. dADP + Thioredoxin disulfide + H2O <=> Thioredoxin + ADP (R02017, EC 1.17.4.1). Catalysed by ribonucleoside-diphosphate reductase alpha chain: nrdJ (PhaeoP97_01683), PhaeoP97_02501.
(2) dADP <=> dATP. ATP + dADP <=> ADP + dATP (R01137, EC 2.7.4.6). Catalysed by nucleoside-diphosphate kinase: ndk.
(3) New starting compound: GDP => dGDP. dGDP + Thioredoxin disulfide + H2O <=> GDP + Thioredoxin (R02019, EC 1.17.4.1). Catalysed by ribonucleoside-diphosphate reductase alpha chain: nrdJ, PhaeoP97_02501.
(4) dGDP <=> dGTP. ATP + dGDP <=> ADP + dGTP (R01857, EC 2.7.4.6). Catalysed by nucleoside-diphosphate kinase: ndk.
(5) New starting compound: CDP => dCDP. dCDP + Thioredoxin disulfide + H2O <=> Thioredoxin + CDP (R02024, EC 1.17.4.1). Catalysed by ribonucleoside-diphosphate reductase alpha chain: nrdJ, PhaeoP97_02501.
(6) dCDP => dCTP. ATP + dCDP <=> ADP + dCTP (R02326, EC 2.7.4.6). Catalysed by nucleoside-diphosphate kinase: ndk.
(7) New starting compound: UDP => dUDP. dUDP + Thioredoxin disulfide + H2O <=> Thioredoxin + UDP (R02018, EC 1.17.4.1). Catalysed by ribonucleoside-diphosphate reductase alpha chain: nrdJ, PhaeoP97_02501.
(8) dUDP => dUTP. ATP + dUDP <=> ADP + dUTP (R02331, EC 2.7.4.6). Catalysed by nucleoside-diphosphate kinase: ndk.

Further reactions:
* 5-Hydroxyisourate => 5-Hydroxy-2-oxo-4-ureido-2,5-dihydro-1H-imidazole-5-carboxylate. 5-Hydroxyisourate + H2O <=> 5-Hydroxy-2-oxo-4-ureido-2,5-dihydro-1H-imidazole-5-carboxylate (R06601, EC 3.5.2.17). Catalysed by 5-hydroxyisourate hydrolase: PhaeoP97_02806.
* (S)-Allantoin <=> Allantoate. (S)-Allantoin + H2O <=> Allantoate (R02425, EC 3.5.2.5). Catalysed by allantoinase: PhaeoP97_02805.
* D-Ribose 5-phosphate => 5-Phospho-alpha-D-ribose 1-diphosphate. ATP + D-Ribose 5-phosphate <=> AMP + 5-Phospho-alpha-D-ribose 1-diphosphate (R01049, EC 2.7.6.1). Catalysed by ribose-phosphate pyrophosphokinase: prs (PhaeoP97_02375).
* 1-(5'-Phosphoribosyl)-5-amino-4-imidazolecarboxamide <=> 5-Amino-4-imidazolecarboxyamide. 1-(5'-Phosphoribosyl)-5-amino-4-imidazolecarboxamide + Diphosphate <=> 5-Amino-4-imidazolecarboxyamide + 5-Phospho-alpha-D-ribose 1-diphosphate (R04378, EC 2.4.2.7). Catalysed by adenine phosphoribosyltransferase: apt (PhaeoP97_02718).
* AMP => Adenine. AMP + H2O <=> Adenine + D-Ribose 5-phosphate (R00182, EC 3.2.2.4). Catalysed by AMP nucleosidase: amn (PhaeoP97_03326).
* Adenine => Hypoxanthine. Adenine + H2O <=> Hypoxanthine + Ammonia (R01244, EC 3.5.4.2). Catalysed by adenine deaminase: ade (PhaeoP97_03325).
* Hypoxanthine => IMP. IMP + Diphosphate <=> Hypoxanthine + 5-Phospho-alpha-D-ribose 1-diphosphate (R01132, EC 2.4.2.8). Catalysed by hypoxanthine phosphoribosyltransferase: hpt (PhaeoP97_01468).
* Adenine <=> Deoxyadenosine. Deoxyadenosine + Orthophosphate <=> Adenine + 2-Deoxy-D-ribose 1-phosphate (R02557, EC 2.4.2.1). Catalysed by purine-nucleoside phosphorylase: deoD.
* dAMP <=> dADP. ATP + dAMP <=> ADP + dADP (R01547, EC 2.7.4.3). Catalysed by adenylate kinase: adk1, adk2.
* dAMP <=> Deoxyadenosine. dAMP + H2O <=> Deoxyadenosine + Orthophosphate (R02088, EC 3.1.3.5, 3.1.3.89). Catalysed by 5'/3'-nucleotidase: surE; 5'-nucleotidase: PhaeoP97_03406; 5'-nucleotidase / UDP-sugar diphosphatase: PhaeoP97_01213.
* Deoxyinosine <=> Hypoxanthine. Deoxyinosine + Orthophosphate <=> Hypoxanthine + 2-Deoxy-D-ribose 1-phosphate (R02748, EC 2.4.2.1). Catalysed by purine-nucleoside phosphorylase: deoD.
* AMP <=> Adenine. AMP + Diphosphate <=> Adenine + 5-Phospho-alpha-D-ribose 1-diphosphate (R00190, EC 2.4.2.7). Catalysed by adenine phosphoribosyltransferase: apt.
* Adenosine <=> Adenine. Adenosine + Orthophosphate <=> Adenine + alpha-D-Ribose 1-phosphate (R01561, EC 2.4.2.1). Catalysed by purine-nucleoside phosphorylase: deoD; purine-nucleoside/S-methyl-5'-thioadenosine phosphorylase / adenosine deaminase: PhaeoP97_02346.
* Xanthine => Xanthosine 5'-phosphate. Xanthosine 5'-phosphate + Diphosphate <=> Xanthine + 5-Phospho-alpha-D-ribose 1-diphosphate (R02142, EC 2.4.2.22, 2.4.2.8). Catalysed by hypoxanthine phosphoribosyltransferase: hpt; xanthine phosphoribosyltransferase: gpt (PhaeoP97_01690).
* Xanthosine 5'-phosphate => Xanthosine. Xanthosine 5'-phosphate + H2O <=> Xanthosine + Orthophosphate (R02719, EC 3.1.3.5). Catalysed by 5'/3'-nucleotidase: surE; 5'-nucleotidase / UDP-sugar diphosphatase: PhaeoP97_01213.
* Xanthosine <=> Xanthine. Xanthosine + Orthophosphate <=> Xanthine + alpha-D-Ribose 1-phosphate (R02297, EC 2.4.2.1). Catalysed by purine-nucleoside phosphorylase: deoD.
* (S)-Ureidoglycine => (S)-Ureidoglycolate. (S)-Ureidoglycine + H2O <=> (S)-Ureidoglycolate + Ammonia (R05554, EC 3.5.3.26). Catalysed by (S)-ureidoglycine aminohydrolase: PhaeoP97_02800.
* (S)-Ureidoglycolate <=> Urea + Glyoxylate. (S)-Ureidoglycolate <=> Glyoxylate + Urea (R00776, EC 4.3.2.3). Catalysed by ureidoglycolate lyase: allA (PhaeoP97_02804).
* Urea => HCO3- + Ammonia. Urea + 2 H2O <=> HCO3- + 2 Ammonia (R13420, EC 3.5.1.5). Catalysed by urease subunit alpha: ureC (PhaeoP97_03285); urease subunit beta: ureB (PhaeoP97_03284); urease subunit gamma: ureA (PhaeoP97_03282).
* ATP => AMP. ATP + H2O <=> AMP + Diphosphate (R00087, EC 3.6.1.9). Catalysed by nucleoside triphosphate diphosphatase: mazG (PhaeoP97_01994).
* ATP => 3',5'-Cyclic AMP. ATP <=> 3',5'-Cyclic AMP + Diphosphate (R00089, EC 4.6.1.1). Catalysed by adenylate cyclase: PhaeoP97_00276, PhaeoP97_01670, PhaeoP97_03180, PhaeoP97_03266, PhaeoP97_03272.
* 3',5'-Cyclic AMP => AMP. 3',5'-Cyclic AMP + H2O <=> AMP (R00191, EC 3.1.4.53). Catalysed by 3',5'-cyclic-AMP phosphodiesterase: PhaeoP97_03911, PhaeoP97_03930.
* Guanine => GMP. GMP + Diphosphate <=> Guanine + 5-Phospho-alpha-D-ribose 1-diphosphate (R01229, EC 2.4.2.22, 2.4.2.8). Catalysed by hypoxanthine phosphoribosyltransferase: hpt; xanthine phosphoribosyltransferase: gpt.
* dGTP => dGMP. dGTP + H2O <=> dGMP + Diphosphate (R01855, EC 3.6.1.-). Catalysed by XTP/dITP diphosphohydrolase: rdgB (PhaeoP97_03443).
* dGMP <=> Deoxyguanosine. dGMP + H2O <=> Deoxyguanosine + Orthophosphate (R01968, EC 3.1.3.5, 3.1.3.89). Catalysed by 5'/3'-nucleotidase: surE; 5'-nucleotidase: PhaeoP97_03406; 5'-nucleotidase / UDP-sugar diphosphatase: PhaeoP97_01213.
* dGMP <=> dGDP. ATP + dGMP <=> ADP + dGDP (R02090, EC 2.7.4.8). Catalysed by guanylate kinase: gmk.
* N6-Succino-2-amino-2'-deoxyadenylate => dZMP. N6-Succino-2-amino-2'-deoxyadenylate <=> dZMP + Fumarate (R12851, EC 4.3.2.2). Catalysed by adenylosuccinate lyase: purB.
* dZMP => dZDP. dZMP + ATP <=> dZDP + ADP (R12852, EC 2.7.4.8). Catalysed by guanylate kinase: gmk.
* dZDP => dZTP. dZDP + ATP <=> dZTP + ADP (R12853, EC 2.7.4.6). Catalysed by nucleoside-diphosphate kinase: ndk.
* Deoxyguanosine <=> Guanine. Deoxyguanosine + Orthophosphate <=> Guanine + 2-Deoxy-D-ribose 1-phosphate (R01969, EC 2.4.2.1). Catalysed by purine-nucleoside phosphorylase: deoD.
* dGTP => Deoxyguanosine. dGTP + H2O <=> Deoxyguanosine + Triphosphate (R01856, EC 3.1.5.1). Catalysed by dGTPase: PhaeoP97_01107.
* GTP => GMP. GTP + H2O <=> GMP + Diphosphate (R00426, EC 3.6.1.9). Catalysed by nucleoside triphosphate diphosphatase: mazG.
* GTP => Guanosine 3'-diphosphate 5'-triphosphate. ATP + GTP <=> AMP + Guanosine 3'-diphosphate 5'-triphosphate (R00429, EC 2.7.6.5). Catalysed by GTP diphosphokinase / guanosine-3',5'-bis(diphosphate) 3'-diphosphatase: spoT (PhaeoP97_00328).
* Guanosine 3'-diphosphate 5'-triphosphate <=> Guanosine 3',5'-bis(diphosphate). Guanosine 3'-diphosphate 5'-triphosphate + H2O <=> Guanosine 3',5'-bis(diphosphate) + Orthophosphate (R03409, EC 3.6.1.11, 3.6.1.40). Catalysed by exopolyphosphatase / guanosine-5'-triphosphate,3'-diphosphate pyrophosphatase: PhaeoP97_01616, PhaeoP97_02110.
* Guanosine 3',5'-bis(diphosphate) <=> GDP. Guanosine 3',5'-bis(diphosphate) + H2O <=> GDP + Diphosphate (R00336, EC 3.1.7.2). Catalysed by GTP diphosphokinase / guanosine-3',5'-bis(diphosphate) 3'-diphosphatase: spoT.
* GTP => 3',5'-Cyclic GMP. GTP <=> 3',5'-Cyclic GMP + Diphosphate (R00434, EC 4.6.1.1). Catalysed by adenylate cyclase: PhaeoP97_00276, PhaeoP97_01670, PhaeoP97_03180, PhaeoP97_03266, PhaeoP97_03272.
* IDP <=> ITP. ATP + IDP <=> ADP + ITP (R00722, EC 2.7.4.6). Catalysed by nucleoside-diphosphate kinase: ndk.
* ITP => IMP. ITP + H2O <=> IMP + Diphosphate (R00720, EC 3.6.1.66). Catalysed by XTP/dITP diphosphohydrolase: rdgB; nucleoside triphosphate diphosphatase: mazG.
* ADP-ribose => D-Ribose 5-phosphate. ADP-ribose + H2O <=> AMP + D-Ribose 5-phosphate (R01054, EC 3.6.1.13, 3.6.1.-). Catalysed by ADP-ribose diphosphatase: PhaeoP97_01391.
* alpha-D-Ribose 1-phosphate <=> D-Ribose 5-phosphate (R01057, EC 5.4.2.2, 5.4.2.7). Catalysed by phosphopentomutase: deoB (PhaeoP97_01192); phosphomannomutase / phosphoglucomutase: algC (PhaeoP97_02305).
* XTP => Xanthosine 5'-phosphate. XTP + H2O <=> Xanthosine 5'-phosphate + Diphosphate (R02720, EC 3.6.1.66). Catalysed by XTP/dITP diphosphohydrolase: rdgB.
* dIDP <=> dITP. ATP + dIDP <=> ADP + dITP (R03530, EC 2.7.4.6). Catalysed by nucleoside-diphosphate kinase: ndk.
* dITP => 2'-Deoxyinosine 5'-phosphate. dITP + H2O <=> 2'-Deoxyinosine 5'-phosphate + Diphosphate (R03531, EC 3.6.1.66). Catalysed by XTP/dITP diphosphohydrolase: rdgB.
* 2',3'-Cyclic AMP => 3'-AMP. 2',3'-Cyclic AMP + H2O <=> 3'-AMP (R03537, EC 3.1.4.16). Catalysed by 2',3'-cyclic-nucleotide 2'-phosphodiesterase / 3'-nucleotidase: cpdB2 (PhaeoP97_00484), cpdB1 (PhaeoP97_01861); 2',3'-cyclic-nucleotide 2'-phosphodiesterase: PhaeoP97_02148.
* 3'-AMP => Adenosine. 3'-AMP + H2O <=> Adenosine + Orthophosphate (R01562, EC 3.1.3.6). Catalysed by 2',3'-cyclic-nucleotide 2'-phosphodiesterase / 3'-nucleotidase: cpdB2, cpdB1; 5'/3'-nucleotidase: surE.
* 2',3'-Cyclic GMP => Guanosine 3'-phosphate. 2',3'-Cyclic GMP + H2O <=> Guanosine 3'-phosphate (R05135, EC 3.1.4.16). Catalysed by 2',3'-cyclic-nucleotide 2'-phosphodiesterase / 3'-nucleotidase: cpdB2, cpdB1; 2',3'-cyclic-nucleotide 2'-phosphodiesterase: PhaeoP97_02148.
* Guanosine 3'-phosphate => Guanosine. Guanosine 3'-phosphate + H2O <=> Guanosine + Orthophosphate (R02148, EC 3.1.3.6). Catalysed by 2',3'-cyclic-nucleotide 2'-phosphodiesterase / 3'-nucleotidase: cpdB2, cpdB1; 5'/3'-nucleotidase: surE.
* Sulfate => Adenylyl sulfate. ATP + Sulfate <=> Diphosphate + Adenylyl sulfate (R00529, EC 2.7.7.4). Catalysed by sulfate adenylyltransferase: PhaeoP97_02351.

Modules complete in this genome:
* De novo purine biosynthesis, PRPP + glutamine => IMP (M00048)
* Adenine ribonucleotide biosynthesis, IMP => ADP,ATP (M00049)
* Guanine ribonucleotide biosynthesis, IMP => GDP,GTP (M00050)
* PRPP biosynthesis, ribose-5P => PRPP (M00005)
* Guanine ribonucleotide degradation, GMP => Urate (M00959)
* Adenine ribonucleotide degradation, AMP => Urate (M00958)
